Cytoskeleton organisation > microfilament network > actin polymerisation > SCAR/WAVE ARP2/3-activating complex > component NAP1
Brassica napus, MapMan bin assignment (PLAZA 5.0)

Identifier: 20.2.2.2.2
Parent bin: Cytoskeleton organisation > microfilament network > actin polymerisation > SCAR/WAVE ARP2/3-activating complex

Genes assigned to this bin (2):
- C04p13730
- A05p10630
